Cell division > DNA replication > preinitiation > origin recognition complex > component ORC2
Zea mays, MapMan bin assignment (MapMan store resource 537)

Identifier: 13.1.1.1.2
Parent bin: Cell division > DNA replication > preinitiation > origin recognition complex

Genes assigned to this bin (1):
- LOC541938 (origin recognition complex subunit 2)
